A KEGG organism pathway
Organism: Panthera tigris altaica (Amur tiger) (Eukaryotes > Animals > Mammals > Carnivora)
Derived from the reference map by orthology, which does not show that the pathway is active here.

Interactions and regulation (reference wiring, genes placed by orthology)
* INPP5D inhibits Phosphatidylinositol-3,4,5-trisphosphate.
* Phosphatidylinositol-3,4,5-trisphosphate binds PLCG1/PLCG2.
* PLCG1/PLCG2 activates D-myo-Inositol 1,4,5-trisphosphate.
* LYN activates MS4A2 group (MS4A2, 102948661 [MS4A2], 102963876 [MS4A2], 102965334 [MS4A2]), FCER1G, BTK and SYK by phosphorylation.
* LYN inhibits FYN.
* BTK activates PLCG1/PLCG2 by phosphorylation.
* FYN activates GAB2 by phosphorylation.
* GAB2 activates PIK3CD group (PIK3CD, PIK3CA, PIK3CB, PIK3R3, PIK3R1, PIK3R2).
* PIK3CD group activates PDPK1 and RAC1/RAC2/RAC3.
* PDPK1 activates AKT3/AKT2.
* RAC1/RAC2/RAC3 activates MAP2K4/MAP2K7 and MAP2K3/MAP2K6.
* MAP2K3/MAP2K6 activates MAPK12 group (MAPK12, MAPK11, MAPK13, MAPK14).
* MAP2K4/MAP2K7 activates MAPK8/MAPK10/MAPK9.
* SYK activates PLCG1/PLCG2, PIK3CD group, LCP2, VAV3/VAV2/VAV1 and LAT by phosphorylation.
* SYK activates GAB2.
* SYK binds FCER1G.
* LCP2 activates PLCG1/PLCG2 and VAV3/VAV2/VAV1.
* VAV3/VAV2/VAV1 activates RAC1/RAC2/RAC3.
* LAT activates GRB2.
* GRB2 activates SOS1/SOS2.
* SOS1/SOS2 activates HRAS/KRAS/NRAS.
* HRAS/KRAS/NRAS activates RAF1.
* RAF1 activates MAP2K1/MAP2K2.
* MAP2K1/MAP2K2 activates MAPK3/MAPK1 by phosphorylation.
* MAPK3/MAPK1 activates PLA2G4A group (PLA2G4A, PLA2G4B, PLA2G4E, PLA2G4F, PLA2G4D).
* PLA2G4A group activates Arachidonate.

Genes
* ALOX5 (102973009): arachidonate 5-lipoxygenase [K00461; EC 1.13.11.34]
* PIK3CD (102953082): phosphatidylinositol-4,5-bisphosphate 3-kinase catalytic subunit delta [K00922; EC 2.7.1.153]
* PIK3CA (102965070): phosphatidylinositol-4,5-bisphosphate 3-kinase catalytic subunit alpha [K00922; EC 2.7.1.153]
* PIK3CB (102972487): phosphatidylinositol-4,5-bisphosphate 3-kinase catalytic subunit beta [K00922; EC 2.7.1.153]
* PLCG1 (102952137): phospholipase C gamma 1 [K01116; EC 3.1.4.11]
* PIK3R3 (102949853): phosphoinositide-3-kinase regulatory subunit 3 [K02649]
* PIK3R1 (102952993): phosphoinositide-3-kinase regulatory subunit 1 [K02649]
* PIK3R2 (102967709): phosphoinositide-3-kinase regulatory subunit 2 [K02649]
* PRKCA (102968590): protein kinase C alpha [K02677; EC 2.7.11.13]
* HRAS (102952119): HRas proto-oncogene, GTPase [K02833]
* INPP5D (102971986): inositol polyphosphate-5-phosphatase D [K03084; EC 3.1.3.86]
* SOS1 (102949403): SOS Ras/Rac guanine nucleotide exchange factor 1 [K03099]
* SOS2 (102950748): SOS Ras/Rho guanine nucleotide exchange factor 2 [K03099]
* TNF (102958919): tumor necrosis factor [K03156]
* GRB2 (102970459): growth factor receptor bound protein 2 [K04364]
* RAF1 (102955852): Raf-1 proto-oncogene, serine/threonine kinase [K04366; EC 2.7.11.1]
* MAP2K1 (102969757): mitogen-activated protein kinase kinase 1 [K04368; EC 2.7.12.2]
* MAP2K2 (102956808): mitogen-activated protein kinase kinase 2 [K04369; EC 2.7.12.2]
* MAPK3 (102960964): mitogen-activated protein kinase 3 [K04371; EC 2.7.11.24]
* MAPK1 (102964841): mitogen-activated protein kinase 1 [K04371; EC 2.7.11.24]
* RAC1 (102968561): ras-related C3 botulinum toxin substrate 1 (rho family, small GTP binding protein Rac1) [K04392]
* MAP2K4 (102966812): mitogen-activated protein kinase kinase 4 [K04430; EC 2.7.12.2]
* MAP2K7 (102949140): mitogen-activated protein kinase kinase 7 [K04431; EC 2.7.12.2]
* MAP2K3 (102949954): mitogen-activated protein kinase kinase 3 [K04432; EC 2.7.12.2]
* MAP2K6 (102966485): mitogen-activated protein kinase kinase 6 [K04433; EC 2.7.12.2]
* MAPK8 (102950880): mitogen-activated protein kinase 8 [K04440; EC 2.7.11.24]
* MAPK10 (102959159): mitogen-activated protein kinase 10 [K04440; EC 2.7.11.24]
* MAPK9 (102963096): mitogen-activated protein kinase 9 [K04440; EC 2.7.11.24]
* MAPK12 (102960306): mitogen-activated protein kinase 12 [K04441; EC 2.7.11.24]
* MAPK11 (102960590): mitogen-activated protein kinase 11 [K04441; EC 2.7.11.24]
* MAPK13 (102968191): mitogen-activated protein kinase 13 [K04441; EC 2.7.11.24]
* MAPK14 (102968482): mitogen-activated protein kinase 14 [K04441; EC 2.7.11.24]
* AKT3 (102952603): AKT serine/threonine kinase 3 [K04456; EC 2.7.11.1]
* AKT2 (102954757): AKT serine/threonine kinase 2 [K04456; EC 2.7.11.1]
* CSF2 (102966574): colony stimulating factor 2 [K05427]
* IL5 (102964358): interleukin 5 [K05428]
* IL4 (102963113): interleukin 4 [K05430]
* IL13 (102963390): interleukin 13 [K05435]
* FYN (102956260): FYN proto-oncogene, Src family tyrosine kinase [K05703; EC 2.7.10.2]
* VAV3 (102955544): vav guanine nucleotide exchange factor 3 [K05730]
* VAV2 (102959251): vav guanine nucleotide exchange factor 2 [K05730]
* VAV1 (102967454): vav guanine nucleotide exchange factor 1 [K05730]
* LYN (102957150): LYN proto-oncogene, Src family tyrosine kinase [K05854; EC 2.7.10.2]
* SYK (102964642): spleen associated tyrosine kinase [K05855; EC 2.7.10.2]
* PLCG2 (102963653): phospholipase C gamma 2 [K05859; EC 3.1.4.11]
* PDPK1 (102960424): 3-phosphoinositide dependent protein kinase 1 [K06276; EC 2.7.11.1]
* LCP2 (102948687): lymphocyte cytosolic protein 2 [K07361]
* LAT (102972473): linker for activation of T-cells [K07362]
* BTK (102948492): Bruton tyrosine kinase [K07370; EC 2.7.10.2]
* KRAS (102957350): KRAS proto-oncogene, GTPase [K07827]
* NRAS (102952980): neuroblastoma RAS viral oncogene homolog [K07828]
* RAC2 (102961922): ras-related C3 botulinum toxin substrate 2 (rho family, small GTP binding protein Rac2) [K07860]
* RAC3 (102955504): ras-related C3 botulinum toxin substrate 3 (rho family, small GTP binding protein Rac3) [K07861]
* FCER1G (102966015): Fc fragment of IgE receptor Ig [K07983]
* FCER1A (102961871): Fc fragment of IgE receptor Ia [K08089]
* 102948661: high affinity immunoglobulin epsilon receptor subunit beta [K08090]
* 102963876: high affinity immunoglobulin epsilon receptor subunit beta [K08090]
* 102965334: high affinity immunoglobulin epsilon receptor subunit beta [K08090]
* MS4A2 (102966104): membrane spanning 4-domains A2 [K08090]
* GAB2 (102967483): GRB2 associated binding protein 2 [K08091]
* PLA2G4A (102948969): phospholipase A2 group IVA [K16342; EC 3.1.1.4]
* PLA2G4B (102959018): phospholipase A2 group IVB [K16342; EC 3.1.1.4]
* PLA2G4E (102959667): phospholipase A2 group IVE [K16342; EC 3.1.1.4]
* PLA2G4F (102959937): phospholipase A2 group IVF [K16342; EC 3.1.1.4]
* PLA2G4D (102964036): phospholipase A2 group IVD [K16342; EC 3.1.1.4]
* ALOX5AP (102960870): arachidonate 5-lipoxygenase-activating protein [K20735]

This pathway is Fc epsilon RI signaling pathway - Panthera tigris altaica (Amur tiger).
KEGG pathway ptg04664
Class: Organismal Systems > Immune system
